Glyoxylate cycle in Marinobacter daqiaonensis

Class: Carbohydrate metabolism. Proteins placed by automatic annotation (unreviewed entries).

Sub-pathway: (S)-malate from isocitrate
Step 2 of 2: malate synthase (EC 2.3.3.9). Genes: glcB (SAMN05216203_0822, A0A1I6H3D0)
  glyoxylate + acetyl-CoA + H2O = (S)-malate + CoA + H(+) [RHEA:18181]
